Stachyose biosynthesis

Organism: Asparagus officinalis
Source: Plant Reactome R-AOF-1119417; GO: stachyose biosynthetic process (GO:0033532)

Inferred computationally, by protein orthology, from the curated rice pathway; names of forms and residue numbers follow that pathway's proteins.

Parent pathway: Carbohydrate metabolism

Steps:

Step 1. stachyose synthase
Equation: galactinol + raffinose → myo-inositol + stachyose
Takes place in: cytosol
Catalyst: LOC109833384, hydrolase activity, hydrolyzing O-glycosyl compounds (EC 3.2.1)
Where:
  galactinol = alpha-D-galactosyl-(1->3)-1D-myo-inositol

Members (1): LOC109833384